Regulon: F511_05126 targets
Species: Dorcoceras hygrometricum
Database: PlantRegMap
Method: promoter scan with the factor's binding motif, no further support

Genes with the motif in their promoter (493):
F511_15079 F511_34325 F511_19996 F511_01928 F511_03406 F511_37230 F511_18444 F511_11454 F511_11161 F511_20525 F511_06719 F511_06202 F511_23361 F511_47123 F511_16356 F511_35450 F511_35254 F511_38642 F511_20730 F511_17591 F511_23606 F511_10885 F511_18920 F511_34263 F511_35444
F511_09750 F511_28925 F511_03517 F511_33493 F511_18657 F511_01303 F511_39935 F511_07692 F511_17528 F511_43140 F511_09445 F511_03008 F511_01664 F511_46764 F511_14899 F511_20420 F511_24469 F511_27023 F511_20607 F511_27777 F511_31760 F511_36009 F511_35302 F511_02505 F511_45722
F511_14442 F511_14081 F511_12067 F511_34622 F511_03036 F511_03441 F511_03829 F511_18408 F511_04238 F511_15302 F511_42229 F511_43674 F511_47288 F511_25293 F511_41914 F511_15927 F511_15843 F511_39423 F511_18002 F511_17413 F511_13665 F511_34975 F511_37877 F511_12023 F511_17802
F511_33776 F511_40901 F511_10176 F511_01130 F511_19895 F511_10101 F511_04429 F511_36207 F511_01347 F511_03504 F511_17336 F511_25564 F511_00470 F511_40226 F511_02610 F511_05684 F511_15558 F511_26988 F511_15149 F511_26446 F511_05832 F511_21644 F511_13433 F511_43028 F511_13799
F511_40673 F511_41607 F511_12010 F511_40379 F511_41258 F511_30695 F511_15203 F511_25611 F511_40492 F511_18343 F511_28198 F511_27964 F511_45446 F511_29915 F511_45158 F511_37577 F511_02217 F511_20832 F511_04182 F511_46681 F511_06024 F511_07876 F511_35102 F511_46969 F511_32748
F511_21501 F511_07290 F511_26336 F511_01384 F511_29991 F511_09795 F511_35752 F511_16107 F511_36962 F511_09848 F511_03136 F511_07136 F511_06051 F511_22048 F511_40109 F511_08909 F511_07359 F511_09305 F511_42786 F511_03429 F511_44457 F511_22838 F511_00766 F511_25319 F511_41418
F511_08442 F511_41496 F511_32224 F511_16881 F511_00019 F511_03505 F511_22825 F511_18751 F511_45192 F511_46541 F511_42334 F511_20416 F511_47329 F511_40291 F511_09309 F511_40620 F511_31458 F511_24280 F511_17464 F511_26628 F511_09069 F511_08077 F511_45630 F511_37733 F511_15671
F511_44277 F511_07104 F511_29778 F511_17510 F511_45491 F511_11393 F511_37185 F511_29286 F511_46118 F511_02518 F511_15287 F511_29006 F511_13925 F511_01182 F511_09816 F511_33105 F511_12417 F511_05877 F511_21708 F511_05641 F511_27224 F511_29463 F511_38851 F511_01997 F511_07254
F511_32335 F511_04257 F511_37884 F511_39380 F511_19185 F511_31666 F511_04827 F511_40295 F511_40321 F511_42279 F511_17121 F511_35692 F511_06046 F511_38837 F511_00635 F511_29308 F511_30419 F511_23408 F511_39821 F511_34103 F511_02834 F511_21913 F511_01438 F511_29630 F511_01451
F511_25961 F511_45708 F511_38017 F511_46057 F511_23642 F511_26529 F511_18853 F511_45083 F511_41881 F511_23063 F511_30404 F511_20494 F511_47743 F511_26836 F511_41254 F511_17416 F511_18923 F511_41188 F511_34984 F511_31797 F511_01304 F511_41086 F511_02614 F511_34912 F511_05896
F511_47099 F511_09180 F511_40025 F511_23348 F511_03982 F511_28232 F511_37390 F511_18819 F511_20887 F511_35462 F511_14597 F511_38461 F511_19080 F511_39724 F511_15894 F511_27840 F511_18666 F511_15099 F511_11390 F511_25461 F511_31142 F511_06676 F511_40271 F511_36425 F511_07091
F511_40976 F511_01036 F511_41154 F511_05507 F511_05498 F511_33527 F511_34017 F511_47542 F511_38139 F511_36212 F511_39575 F511_31745 F511_16769 F511_09821 F511_19728 F511_37503 F511_44988 F511_36938 F511_35377 F511_22077 F511_43595 F511_00213 F511_27950 F511_08458 F511_46018
F511_27650 F511_18133 F511_22381 F511_20721 F511_02869 F511_25466 F511_14724 F511_40965 F511_04183 F511_06109 F511_04717 F511_34462 F511_17047 F511_38374 F511_31586 F511_43337 F511_19689 F511_04556 F511_19042 F511_25990 F511_24027 F511_21707 F511_35919 F511_30979 F511_41987
F511_17981 F511_11160 F511_05659 F511_21730 F511_18656 F511_02867 F511_14741 F511_04175 F511_44565 F511_44660 F511_28763 F511_35755 F511_22824 F511_30029 F511_42715 F511_35733 F511_25374 F511_26236 F511_33417 F511_00459 F511_34085 F511_34501 F511_44002 F511_27627 F511_16462
F511_13930 F511_35490 F511_14581 F511_35109 F511_05285 F511_06959 F511_29051 F511_33824 F511_06546 F511_22887 F511_26933 F511_02282 F511_18963 F511_09822 F511_18044 F511_44618 F511_15492 F511_15612 F511_37504 F511_05121 F511_01598 F511_03073 F511_13944 F511_35022 F511_02455
F511_46194 F511_18497 F511_02791 F511_47650 F511_12227 F511_14178 F511_22095 F511_22142 F511_20236 F511_26665 F511_13509 F511_04191 F511_39044 F511_41831 F511_47507 F511_40026 F511_46724 F511_00754 F511_24682 F511_42072 F511_09039 F511_01874 F511_29229 F511_23757 F511_34499
F511_32436 F511_13673 F511_07169 F511_35261 F511_43539 F511_03306 F511_29591 F511_23363 F511_00570 F511_03837 F511_27868 F511_44257 F511_01443 F511_34508 F511_16477 F511_14284 F511_30985 F511_07893 F511_04138 F511_33813 F511_42925 F511_04537 F511_19640 F511_44104 F511_18398
F511_38836 F511_18516 F511_00564 F511_35117 F511_18789 F511_42872 F511_42777 F511_46205 F511_31104 F511_42324 F511_41876 F511_05691 F511_12231 F511_33265 F511_45690 F511_21424 F511_02668 F511_14834 F511_20419 F511_17587 F511_03539 F511_17299 F511_04595 F511_32664 F511_21213
F511_08110 F511_27083 F511_09355 F511_06614 F511_38462 F511_31449 F511_01541 F511_14675 F511_40738 F511_00121 F511_09929 F511_43733 F511_35757 F511_10204 F511_39936 F511_46487 F511_04777 F511_12486 F511_46272 F511_23426 F511_16899 F511_43596 F511_11961 F511_09109 F511_17804
F511_44162 F511_12423 F511_18003 F511_06264 F511_27082 F511_14561 F511_03372 F511_11119 F511_26057 F511_13347 F511_13282 F511_19060 F511_12623 F511_27424 F511_28648 F511_14835 F511_11921 F511_25282
